One subsystem of AGORA2 Varibaculum cambriense DNF00696, a genome-scale metabolic model of Varibaculum cambriense DNF00696, version 2.01: 7 reactions and 7 genes.

- D-Glutamate <-> L-glutamate in the cytosol. glutamate racemase (EC 5.1.1.3), encoded by Varibaculum_cambriense_DNF00696__.RAST.CDS.473. MetaNetX MNXR31606.
- ATP + L-glutamate + Ammonium -> ADP + L-glutamine + proton + hydrogenphosphate in the cytosol. Glutamine Synthetase (EC 6.3.1.2), encoded by Varibaculum_cambriense_DNF00696__.RAST.CDS.1863 or Varibaculum_cambriense_DNF00696__.RAST.CDS.1219. Rhea 16172; KEGG R00253; MetaNetX MNXR100024.
- L-glutamine + Water -> L-glutamate + Ammonium in the cytosol. glutaminase (EC 1.4.1.13, 1.4.7.1, 3.5.1.2, 3.5.1.38, 4.3.3.6, 6.3.4.2, 6.3.5.2, 6.3.5.4, 6.3.5.5), encoded by Varibaculum_cambriense_DNF00696__.RAST.CDS.771. Rhea 15892; KEGG R00256; MetaNetX MNXR100030.
- L-glutamate + Water + Nicotinamide adenine dinucleotide -> 2-Oxoglutarate + proton + Nicotinamide adenine dinucleotide - reduced + Ammonium in the cytosol. glutamate dehydrogenase (NAD) (EC 1.4.1.4), encoded by Varibaculum_cambriense_DNF00696__.RAST.CDS.222. MetaNetX MNXR82979.
- L-glutamate + Water + Nicotinamide adenine dinucleotide phosphate <-> 2-Oxoglutarate + proton + Nicotinamide adenine dinucleotide phosphate - reduced + Ammonium in the cytosol. glutamate dehydrogenase (NADP) (EC 1.4.1.4), encoded by Varibaculum_cambriense_DNF00696__.RAST.CDS.222 or Varibaculum_cambriense_DNF00696__.RAST.CDS.104. MetaNetX MNXR82980.
- 1-Pyrroline-5-carboxylate + 2 Water + Nicotinamide adenine dinucleotide -> L-glutamate + proton + Nicotinamide adenine dinucleotide - reduced in the cytosol. 1-pyrroline-5-carboxylate dehydrogenase (EC 1.5.1.12), encoded by Varibaculum_cambriense_DNF00696__.RAST.CDS.710. MetaNetX MNXR69619.
- L-Glutamate 5-semialdehyde + Water + Nicotinamide adenine dinucleotide -> L-glutamate + 2 proton + Nicotinamide adenine dinucleotide - reduced in the cytosol. 1-pyrroline-5-carboxylate dehydrogenase (EC 1.5.1.12), encoded by Varibaculum_cambriense_DNF00696__.RAST.CDS.710. MetaNetX MNXR32297.

Subsystem: Glutamate metabolism